# Solute transport > carrier-mediated transport > MPC pyruvate carrier complex > MPC2 component

Organism: Galdieria sulphuraria
Source: MapMan bin assignment (Mercator4 X4, Ensembl Plants 39)

Genes assigned to this bin (1):
- Gasu_02090 (uncharacterized protein)

Identifier: 24.2.23.2
Parent bin: Solute transport > carrier-mediated transport > MPC pyruvate carrier complex
